ELL3: predicted functional interactions
Reactome functional interaction network. Organism: Homo sapiens.

ELL3 has a predicted functional interaction (classifier score) with ELF1 (0.90), MED26 (0.89).